# Phosphotransferase system (PTS) - Fluviibacter phosphoraccumulans
KEGG pathway fpho02060
Organism: Fluviibacter phosphoraccumulans (Prokaryotes > Bacteria > Betaproteobacteria > Fluviibacter)
Projected from a reference pathway through KEGG orthologs, so not all of it need apply to this organism.
Only part of this genome's gene assignments is listed here.
Class: Environmental Information Processing > Membrane transport

[Interactions and regulation (reference wiring, genes placed by orthology)]
  Key: -> activation, -| inhibition, => induced expression, =| repressed expression, --- binding, -+- dissociation, ..> indirect effect, -/- lost interaction, ... state change.
  D-Mannose is linked to SHINM1_020880 [manXa] (relation type not given)
  SHINM1_020880 [manXa] is linked to D-Mannose 6-phosphate (relation type not given)
  Nitrogen is linked to ptsN (relation type not given)

[Genes]
  SHINM1_020880: PTS mannose transporter subunit IIA [K02793; EC 2.7.1.191]
  ptsN (SHINM1_020670): nitrogen PTS system EIIA component [K02806; EC 2.7.1.-]
  SHINM1_020900: phosphoenolpyruvate-protein phosphotransferase [K08483; EC 2.7.3.9]
